RNA processing > organelle machinery > RNA modification > C-to-U RNA editing
Lolium perenne, MapMan bin assignment (PLAZA 5.0)

Identifier: 16.11.3.3
Parent bin: RNA processing > organelle machinery > RNA modification
Child terms with annotated genes: RNA processing > organelle machinery > RNA modification > C-to-U RNA editing > RNA editing factor (MORF) (8); RNA processing > organelle machinery > RNA modification > C-to-U RNA editing > RNA editing factor (ORRM) (7); RNA processing > organelle machinery > RNA modification > C-to-U RNA editing > RNA editing factor (OZ) (4); RNA processing > organelle machinery > RNA modification > C-to-U RNA editing > PPR-type RNA editing factor activities (42)

RNA processing > organelle machinery > RNA modification > C-to-U RNA editing > RNA editing factor (MORF) (8):
- V3.Lp_chr1_0G6138
- V3.Lp_chr2_0G20558
- V3.Lp_chr4_0G10984
- V3.Lp_chr5_0G16234
- V3.Lp_chr6_0G10404
- V3.Lp_chr7_0.1G330
- V3.Lp_chr7_0.1G4148
- V3.Lp_chr7_0.1G7430

RNA processing > organelle machinery > RNA modification > C-to-U RNA editing > RNA editing factor (ORRM) (7):
- V3.Lp_chr2_0G7124
- V3.Lp_chr3_0G22428
- V3.Lp_chr4_0G3048
- V3.Lp_chr2_0G5512
- V3.Lp_chr6_0G15230
- V3.Lp_chr7_0.1G7480
- V3.Lp_chr3_0G22716

RNA processing > organelle machinery > RNA modification > C-to-U RNA editing > RNA editing factor (OZ) (4):
- V3.Lp_chr3_0G17658
- V3.Lp_chr6_0G18608
- V3.Lp_chr4_0G7136
- V3.Lp_chr4_0G6972

RNA processing > organelle machinery > RNA modification > C-to-U RNA editing > PPR-type RNA editing factor activities (42):
- V3.Lp_chr1_0G10400
- V3.Lp_chr1_0G12438
- V3.Lp_chr1_0G12660
- V3.Lp_chr1_0G16198
- V3.Lp_chr1_0G19010
- V3.Lp_chr1_0G19676
- V3.Lp_chr1_0G5568
- V3.Lp_chr1_0G7454
- V3.Lp_chr2_0G12828
- V3.Lp_chr2_0G15602
- V3.Lp_chr2_0G16994
- V3.Lp_chr2_0G20572
- V3.Lp_chr2_0G2716
- V3.Lp_chr2_0G2880
- V3.Lp_chr2_0G5860
- V3.Lp_chr3_0G10864
- V3.Lp_chr3_0G11908
- V3.Lp_chr3_0G12198
- V3.Lp_chr3_0G13974
- V3.Lp_chr3_0G1548
- V3.Lp_chr3_0G16026
- V3.Lp_chr3_0G16410
- V3.Lp_chr3_0G17464
- V3.Lp_chr3_0G19866
- V3.Lp_chr3_0G20088
- V3.Lp_chr3_0G24120
- V3.Lp_chr3_0G24990
- V3.Lp_chr3_0G7816
- V3.Lp_chr4_0G11296
- V3.Lp_chr4_0G15144
- V3.Lp_chr4_0G1586
- V3.Lp_chr4_0G3832
- V3.Lp_chr4_0G4182
- V3.Lp_chr4_0G5384
- V3.Lp_chr5_0G12710
- V3.Lp_chr5_0G7332
- V3.Lp_chr7_0.1G232
- V3.Lp_chr7_0.1G2354
- V3.Lp_chr7_0.1G3720
- V3.Lp_chr7_0.1G6030
- V3.Lp_chr7_0.1G6546
- V3.Lp_chr7_0.1G742
